Ubiquinone biosynthesis in Aspergillus novofumigatus IBT 16806

Class: Cofactor biosynthesis. Proteins placed by automatic annotation (unreviewed entries).

Member: 2-methoxy-6-polyprenyl-1,4-benzoquinol methylase (EC 2.1.1.201). Genes: COQ5 (P174DRAFT_511232, A0A2I1CCY3)
  a 2-methoxy-6-(all-trans-polyprenyl)benzene-1,4-diol + S-adenosyl-L-methionine = a 5-methoxy-2-methyl-3-(all-trans-polyprenyl)benzene-1,4-diol + S-adenosyl-L-homocysteine + H(+) [RHEA:28286]
Member: 3-demethylubiquinol 3-O-methyltransferase (EC 2.1.1.64); polyprenyldihydroxybenzoate methyltransferase (EC 2.1.1.114). Genes: COQ3 (P174DRAFT_408537, A0A2I1C514)
  a 3-demethylubiquinol + S-adenosyl-L-methionine = a ubiquinol + S-adenosyl-L-homocysteine + H(+) [RHEA:44380]
  a 3-demethylubiquinone + S-adenosyl-L-methionine = a ubiquinone + S-adenosyl-L-homocysteine [RHEA:81215]
  a 3,4-dihydroxy-5-(all-trans-polyprenyl)benzoate + S-adenosyl-L-methionine = a 4-hydroxy-3-methoxy-5-(all-trans-polyprenyl)benzoate + S-adenosyl-L-homocysteine + H(+) [RHEA:44452]
Member: 4-hydroxybenzoate polyprenyltransferase (EC 2.5.1.39). Genes: P174DRAFT_409277 (A0A2I1C6F9)
  an all-trans-polyprenyl diphosphate + 4-hydroxybenzoate = a 4-hydroxy-3-(all-trans-polyprenyl)benzoate + diphosphate [RHEA:44504]
Member: 3-demethoxyubiquinol 3-hydroxylase (EC 1.14.99.60). Genes: COQ7 (P174DRAFT_4028, A0A2I1CKF6)
  a 5-methoxy-2-methyl-3-(all-trans-polyprenyl)benzene-1,4-diol + AH2 + O2 = a 3-demethylubiquinol + A + H2O [RHEA:50908]
Member: 4-hydroxy-3-methoxy-5-polyprenylbenzoate decarboxylase (EC 4.1.1.130). Genes: COQ4 (P174DRAFT_393022, A0A2I1C1Z1)
  a 4-hydroxy-3-methoxy-5-(all-trans-polyprenyl)benzoate + H(+) = a 2-methoxy-6-(all-trans-polyprenyl)phenol + CO2 [RHEA:81179]
Member: 2-methoxy-6-polyprenylphenol 4-hydroxylase (EC 1.14.15.46); 4-hydroxy-3-polyprenylbenzoate 5-hydroxylase (EC 1.14.15.45). Genes: COQ6 (P174DRAFT_461044, A0A2I1C4F8)
  a 2-methoxy-6-(all-trans-polyprenyl)phenol + 2 reduced [2Fe-2S]-[ferredoxin] + O2 + 2 H(+) = a 2-methoxy-6-(all-trans-polyprenyl)benzene-1,4-diol + 2 oxidized [2Fe-2S]-[ferredoxin] + H2O [RHEA:81183]
  a 4-hydroxy-3-(all-trans-polyprenyl)benzoate + 2 reduced [2Fe-2S]-[ferredoxin] + O2 + 2 H(+) = a 3,4-dihydroxy-5-(all-trans-polyprenyl)benzoate + 2 oxidized [2Fe-2S]-[ferredoxin] + H2O [RHEA:81195]
Other members. Genes: P174DRAFT_439760 (A0A2I1CBS5)
